Adenosylcobalamin biosynthesis in Pandoraea bronchicola

Class: Cofactor biosynthesis. Proteins placed by automatic annotation (unreviewed entries).

Sub-pathway: adenosylcobalamin from cob(II)yrinate a,c-diamide
Step 2 of 7: corrinoid adenosyltransferase (EC 2.5.1.17). Genes: PBR20603_03070 (A0A5E5BVS2)
  2 cob(II)alamin + reduced [electron-transfer flavoprotein] + 2 ATP = 2 adenosylcob(III)alamin + 2 triphosphate + oxidized [electron-transfer flavoprotein] + 3 H(+) [RHEA:28671]
  2 cob(II)yrinate a,c diamide + reduced [electron-transfer flavoprotein] + 2 ATP = 2 adenosylcob(III)yrinate a,c-diamide + 2 triphosphate + oxidized [electron-transfer flavoprotein] + 3 H(+) [RHEA:11528]
Step 5 of 7: adenosylcobinamide-phosphate guanylyltransferase (EC 2.7.7.62); adenosylcobinamide kinase (EC 2.7.1.156). Genes: PBR20603_03079 (A0A5E5BU17)
  adenosylcob(III)inamide phosphate + GTP + H(+) = adenosylcob(III)inamide-GDP + diphosphate [RHEA:22712]
  adenosylcob(III)inamide + ATP = adenosylcob(III)inamide phosphate + ADP + H(+) [RHEA:15769]
  adenosylcob(III)inamide + GTP = adenosylcob(III)inamide phosphate + GDP + H(+) [RHEA:15765]
Step 7 of 7: adenosylcobinamide-GDP ribazoletransferase (EC 2.7.8.26). Genes: cobS (PBR20603_03072, A0A5E5BUU6)
  alpha-ribazole 5'-phosphate + adenosylcob(III)inamide-GDP = adenosylcob(III)alamin 5'-phosphate + GMP + H(+) [RHEA:23560]
  alpha-ribazole + adenosylcob(III)inamide-GDP = adenosylcob(III)alamin + GMP + H(+) [RHEA:16049]

Not placed at a step:
Member: threonine-phosphate decarboxylase (EC 4.1.1.81). Genes: PBR20603_03077 (A0A5E5BVB1)
  O-phospho-L-threonine + H(+) = (R)-1-aminopropan-2-yl phosphate + CO2 [RHEA:11492]
Other members. Genes: cbiB (PBR20603_01679, A0A5E5BPE5), cobQ (PBR20603_03080, A0A5E5BVS6), cobD (PBR20603_03078, A0A5E5BXQ6)
